Acetyl-CoA biosynthesis in Aerococcus urinaehominis

Class: Metabolic intermediate biosynthesis. Proteins placed by automatic annotation (unreviewed entries).

Sub-pathway: acetyl-CoA from acetate
Step 1 of 2: acetate kinase (EC 2.7.2.1). Genes: ackA (AWM75_07150, A0A0X8FLX8)
  acetate + ATP = acetyl phosphate + ADP [RHEA:11352]
